Mureine biosynthesis in Brenneria goodwinii FRB141

Genome GCF_002291445.1 (Gammaproteobacteria); 11 of 11 orthologous groups present.

- MurA, UDP-N-acetylglucosamine enolpyruvyl transferase (COG0766; EC 2.5.1.7): AWC36_RS17090 (WP_048636509.1, 420 aa)
- MurB, UDP-N-acetylmuramate dehydrogenase (COG0812; 1.3.1.98): AWC36_RS17630 (WP_095835071.1, 345 aa)
- MurC, UDP-N-acetylmuramate-alanine ligase (COG0773; EC 6.3.2.8): AWC36_RS22410 (WP_095835507.1, 461 aa), AWC36_RS23290 (WP_048637494.1, 486 aa)
- MurD, UDP-N-acetylmuramoylalanine-D-glutamate ligase (COG0771; EC 6.3.2.9): AWC36_RS23275 (WP_095835602.1, 438 aa)
- MurE, UDP-N-acetylmuramyl tripeptide synthase (COG0769; EC 6.3.2.13): AWC36_RS23260 (WP_048637488.1, 495 aa)
- MurF, UDP-N-acetylmuramyl pentapeptide synthase (COG0770; EC 6.3.2.10): AWC36_RS23265 (WP_095835601.1, 453 aa)
- Rfe, UDP-N-acetylmuramyl pentapeptide phosphotransferase/UDP-N-acetylglucosamine-1-phosphate transferase (COG0472; EC 2.7.8.13): AWC36_RS11885 (WP_095834528.1, 360 aa), AWC36_RS20455 (WP_095835331.1, 361 aa), AWC36_RS23270 (WP_048637490.1, 360 aa)
- MurG, UDP-N-acetylglucosamine:LPS N-acetylglucosamine transferase (COG0707; EC 2.4.1.227): AWC36_RS23285 (WP_048637493.1, 363 aa)
- MurI, Glutamate racemase (COG0796; EC 5.1.1.3): AWC36_RS17655 (WP_048636595.1, 285 aa)
- DdlA, D-alanine-D-alanine ligase (COG1181; EC 6.3.2.4): AWC36_RS23295 (WP_095835603.1, 306 aa)
- Alr, Alanine racemase (COG0787; EC 5.1.1.1): AWC36_RS23645 (WP_048637553.1, 359 aa)
